# Photosynthesis > calvin cycle > ribulose-1,5-bisphosphat carboxylase/oxygenase (RuBisCo) activity > RuBisCo regulation > lysine N-methyltransferase (RbcMT)

Organism: Arabidopsis thaliana
Source: MapMan bin assignment (MapMan store resource 532)

Genes assigned to this bin (2):
- AT3G07670 (Rubisco methyltransferase family protein)
- LSMT-L (Rubisco methyltransferase family protein)

Identifier: 1.2.1.3.1
Parent bin: Photosynthesis > calvin cycle > ribulose-1,5-bisphosphat carboxylase/oxygenase (RuBisCo) activity > RuBisCo regulation
